# Sesquiterpenoid and triterpenoid biosynthesis - Brachyspira murdochii
KEGG pathway brm00909
Organism: Brachyspira murdochii (Prokaryotes > Bacteria > Spirochaetota > Brachyspira)
Genes are placed on KEGG's reference pathway by orthology. The organism may not use every step.
Class: Metabolism > Metabolism of terpenoids and polyketides

Sesquiterpenoids (C15 terpenoids) are a group of terpenoids consisting of three isoprene units. They are derive from farnesyl diphosphate (FPP) and can be cyclized to produce various skeletal structures. Sesquiterpenoid biosynthesis begins with the loss of diphosphate from FPP under the action of sesquiterpene synthesis enzymes, generating an allylic cation that is highly susceptible to intramolecular attacks. Cyclization of the farnesyl cation may take place onto either of the remaining double bonds with the result that 6-, 10-, or 11-membered rings may be formed. Many sesquiterpenoids have been isolated from plants, fungi, marine organisms, and Streptomyces species. This map shows a few examples of acyclic and cyclic sesquiterpenoids.

Reactions
- trans,trans-Farnesyl diphosphate => Presqualene diphosphate. 2 trans,trans-Farnesyl diphosphate <=> Diphosphate + Presqualene diphosphate (R00702, EC 2.5.1.21). Catalysed by farnesyl-diphosphate farnesyltransferase: Bmur_0892.
- Presqualene diphosphate => Squalene. Presqualene diphosphate + NADPH + H+ <=> Diphosphate + Squalene + NADP+ (R02872, EC 2.5.1.21). Catalysed by farnesyl-diphosphate farnesyltransferase: Bmur_0892.
